Taurine and hypotaurine metabolism - Pseudazoarcus pumilus
KEGG pathway atw00430
Organism: Pseudazoarcus pumilus (Prokaryotes > Bacteria > Betaproteobacteria > Pseudazoarcus)
Genes are placed on KEGG's reference pathway by orthology. The organism may not use every step.
Class: Metabolism > Metabolism of other amino acids

Phosphate acetyltransferase-acetate kinase pathway, acetyl-CoA => acetate (module M00579, complete in this genome)
1) Acetyl-CoA <=> Acetyl phosphate. Acetyl-CoA + Orthophosphate <=> CoA + Acetyl phosphate (R00230, EC 2.3.1.8). Catalysed by phosphate acetyltransferase: C0099_01220.
2) Acetyl phosphate <=> Acetate. ATP + Acetate <=> ADP + Acetyl phosphate (R00315, EC 2.7.2.1). Catalysed by acetate kinase: C0099_01215.

Further reactions
L-Glutamate => 2-Oxoglutarate. L-Glutamate + NAD+ + H2O <=> 2-Oxoglutarate + Ammonia + NADH + H+ (R00243, EC 1.4.1.2). Catalysed by glutamate dehydrogenase: C0099_02100.
Taurine => 5-L-Glutamyl-taurine. (5-L-Glutamyl)-peptide + Taurine <=> Peptide + 5-L-Glutamyl-taurine (R01687, EC 2.3.2.2). Catalysed by gamma-glutamyltranspeptidase / glutathione hydrolase: C0099_06530.
L-Alanine <=> Pyruvate. L-Alanine + NAD+ + H2O <=> Pyruvate + Ammonia + NADH + H+ (R00396, EC 1.4.1.1). Catalysed by alanine dehydrogenase: ald (C0099_02115).

Modules complete in this genome
Phosphate acetyltransferase-acetate kinase pathway, acetyl-CoA => acetate (M00579)
